Organism: Colletotrichum musicola. Proteins placed by automatic annotation (unreviewed entries).

Sub-pathway: S-methyl-5-thio-alpha-D-ribose 1-phosphate from S-methyl-5'-thioadenosine (phosphorylase route)
Step 1 of 1: S-methyl-5'-thioadenosine phosphorylase (EC 2.4.2.28). Genes: CMUS01_02470 (A0A8H6NUY0)
  S-methyl-5'-thioadenosine + phosphate = 5-(methylsulfanyl)-alpha-D-ribose 1-phosphate + adenine [RHEA:11852]

Sub-pathway: L-methionine from S-methyl-5-thio-alpha-D-ribose 1-phosphate
Step 1 of 6: S-methyl-5-thioribose-1-phosphate isomerase (EC 5.3.1.23). Genes: MRI1 (CMUS01_00917, A0A8H6NY20)
  5-(methylsulfanyl)-alpha-D-ribose 1-phosphate = 5-(methylsulfanyl)-D-ribulose 1-phosphate [RHEA:19989]
Step 2 of 6: methylthioribulose 1-phosphate dehydratase (EC 4.2.1.109). Genes: MDE1 (CMUS01_08309, A0A8H6KDM1)
  5-(methylsulfanyl)-D-ribulose 1-phosphate = 5-methylsulfanyl-2,3-dioxopentyl phosphate + H2O [RHEA:15549]
Step 5 of 6: acireductone dioxygenase (Fe(2+)-requiring) (EC 1.13.11.54); acireductone dioxygenase (Ni(2+)-requiring) (EC 1.13.11.53). Genes: ADI1 (CMUS01_07323, A0A8H6KI71)
  1,2-dihydroxy-5-(methylsulfanyl)pent-1-en-3-one + O2 = 4-methylsulfanyl-2-oxobutanoate + formate + 2 H(+) [RHEA:24504]
  1,2-dihydroxy-5-(methylsulfanyl)pent-1-en-3-one + O2 = 3-(methylsulfanyl)propanoate + CO + formate + 2 H(+) [RHEA:14161]

Pathway: L-methionine biosynthesis via salvage pathway (amino-acid biosynthesis) in Colletotrichum musicola.
